Cell wall organisation > pectin > modification and degradation > polygalacturonase activities > polygalacturonase (QRT3)
Calamus simplicifolius, MapMan bin assignment (PLAZA 5.0)

Identifier: 21.3.5.1.2
Parent bin: Cell wall organisation > pectin > modification and degradation > polygalacturonase activities

Genes assigned to this bin (4):
CALSI_Maker00028641 CALSI_Maker00020945 CALSI_Maker00027506 CALSI_Maker00008376
